Organism: Pseudomonas mangiferae. Proteins placed by automatic annotation (unreviewed entries).

Sub-pathway: phenylpyruvate from prephenate
Step 1 of 1: prephenate dehydratase (EC 4.2.1.51); chorismate mutase (EC 5.4.99.5). Genes: pheA (FM069_05165, A0A553H234)
  prephenate + H(+) = 3-phenylpyruvate + CO2 + H2O [RHEA:21648]
  chorismate = prephenate [RHEA:13897]

Pathway: L-phenylalanine biosynthesis (amino-acid biosynthesis) in Pseudomonas mangiferae.
